Organism: Agromyces agglutinans. Proteins placed by automatic annotation (unreviewed entries).

Sub-pathway: UDP-alpha-D-glucuronate from UDP-alpha-D-glucose
Step 1 of 1: UDP-glucose 6-dehydrogenase (EC 1.1.1.22). Genes: GE115_11290 (A0A6I2F4Q7)
  UDP-alpha-D-glucose + 2 NAD(+) + H2O = UDP-alpha-D-glucuronate + 2 NADH + 3 H(+) [RHEA:23596]

Pathway: UDP-alpha-D-glucuronate biosynthesis (nucleotide-sugar biosynthesis) in Agromyces agglutinans.
